Acarbose and validamycin biosynthesis - Micromonospora cathayae
KEGG pathway mcay00525
Organism: Micromonospora cathayae (Prokaryotes > Bacteria > Actinomycetota > Micromonospora)
The steps and any description are KEGG's general ones. This genome's genes are matched to them by orthology.
Only part of this genome's gene assignments is listed here.
Class: Metabolism > Biosynthesis of other secondary metabolites

Reactions:
D-Glucose 1-phosphate => dTDP-glucose. dTTP + D-Glucose 1-phosphate <=> Diphosphate + dTDP-glucose (R02328, EC 2.7.7.24). Catalysed by glucose-1-phosphate thymidylyltransferase: rfbA (PVK37_23815).
